# Abcc1
Organism: Rattus norvegicus (translated from human by orthology)
Identifier: Q8CG09
Protein name: ATP-binding cassette sub-family C member 1

Regulation collected from pathway and interaction resources:
- Csnk2a1 (Casein kinase II subunit alpha) activates Abcc1 [PhosphoSite, SIGNOR, iPTMnet; PMID 22695718]
- Nfe2l2 (Nuclear factor erythroid 2-related factor 2) acts on Abcc1 [SPIKE; PMID 11467849]
- Signalling regulators without a cited paper, each activates Abcc1: A0A8I6AMA1, Ciapin1 [Wang]
- Signalling regulators without a cited paper, each inhibits Abcc1: A6K8V8 [Wang]
- Nfe2l2 (Nuclear factor erythroid 2-related factor 2) induces transcription of Abcc1 [ExTRI, GEREDB, PAZAR, ReMap, DoRothEA confidence B; PMID 14550278, 17003472, 18038766, 19638449, 23667609, 11467849]
- A0A8I6AMA1 induces transcription of Abcc1 [ExTRI, NTNU.Curated, SIGNOR, TRRUST, DoRothEA confidence D; PMID 10348353, 14737110, 7923112, 9516823]
- Tp53 (Cellular tumor antigen p53) induces transcription of Abcc1 [ExTRI, PAZAR, RegNetwork, TFactS, TRED, DoRothEA confidence A; PMID 10792001, 11483599, 9865734]
- Sp1 (Transcription factor Sp1) represses transcription of Abcc1 [ExTRI, ReMap, TRRUST, DoRothEA confidence A; PMID 23765166, 9865734]
- A0A0G2JSI8 regulates transcription of Abcc1 [HTRIdb; PMID 20610535]
- Foxp3 regulates transcription of Abcc1 [HTRIdb; PMID 20554955]
- Rbpj induces transcription of Abcc1 [ExTRI, NTNU.Curated; PMID 22143792]
- Runx3 represses transcription of Abcc1 [ExTRI, NTNU.Curated; PMID 15756676]
- Transcription factors without a cited paper, each regulates transcription of Abcc1: Ets1 [PAZAR, RegNetwork, TRED, DoRothEA confidence A]
- Phosphorylation at Thr249 by Csnk2a1 [PhosphoSite, SIGNOR; PMID 22695718]; Csnk2a2 [SIGNOR; PMID 22695718]